Siroheme biosynthesis in Guyparkeria halophila

Class: Porphyrin-containing compound metabolism. Proteins placed by automatic annotation (unreviewed entries).

Sub-pathway: precorrin-2 from uroporphyrinogen III
Step 1 of 1: uroporphyrinogen-III C-methyltransferase (EC 2.1.1.107); sirohydrochlorin ferrochelatase (EC 4.99.1.4); precorrin-2 dehydrogenase (EC 1.3.1.76). Genes: cobA (GM160_08215, A0A6I6CZM1)
  uroporphyrinogen III + 2 S-adenosyl-L-methionine = precorrin-2 + 2 S-adenosyl-L-homocysteine + H(+) [RHEA:32459]
  siroheme + 2 H(+) = sirohydrochlorin + Fe(2+) [RHEA:24360]
  precorrin-2 + NAD(+) = sirohydrochlorin + NADH + 2 H(+) [RHEA:15613]
